Organism: Ignatzschineria ureiclastica. Proteins placed by automatic annotation (unreviewed entries).

Member: 6-carboxytetrahydropterin synthase (EC 4.1.2.50). Genes: DC083_09420 (A0A2U2ACX8)
  7,8-dihydroneopterin 3'-triphosphate + H2O = 6-carboxy-5,6,7,8-tetrahydropterin + triphosphate + acetaldehyde + 2 H(+) [RHEA:27966]
Member: 7-carboxy-7-deazaguanine synthase (EC 4.3.99.3). Genes: queE (DC083_09415, A0A2U2ACY0)
  6-carboxy-5,6,7,8-tetrahydropterin + H(+) = 7-carboxy-7-carbaguanine + NH4(+) [RHEA:27974]
Member: 7-cyano-7-deazaguanine synthase (EC 6.3.4.20). Genes: queC (DC083_09425, A0A2U2ACY4)
  7-carboxy-7-carbaguanine + NH4(+) + 2 ATP = 7-cyano-7-carbaguanine + 2 AMP + 2 diphosphate + 2 H(+) [RHEA:27982]

Pathway: 7-cyano-7-deazaguanine biosynthesis (purine metabolism) in Ignatzschineria ureiclastica.
